Organism: Stenotrophomonas tumulicola. Proteins placed by automatic annotation (unreviewed entries).

Sub-pathway: 1-deoxy-D-xylulose 5-phosphate from D-glyceraldehyde 3-phosphate and pyruvate
Step 1 of 1: 1-deoxy-D-xylulose-5-phosphate synthase (EC 2.2.1.7). Genes: dxs (H4O11_11955, A0A7W3FNK7)
  D-glyceraldehyde 3-phosphate + pyruvate + H(+) = 1-deoxy-D-xylulose 5-phosphate + CO2 [RHEA:12605]

Pathway: 1-deoxy-D-xylulose 5-phosphate biosynthesis (metabolic intermediate biosynthesis) in Stenotrophomonas tumulicola.
